Methionine biosynthesis in Nitrogeniibacter mangrovi M9-3-2

Genome GCF_010983895.1 (Betaproteobacteria); 6 of 10 orthologous groups present.

- MetC, Cystathionine gamma-synthase (COG0626; EC 2.5.1.48): G3580_RS06770 (WP_173764540.1, 391 aa), G3580_RS11340 (WP_228720643.1, 394 aa), G3580_RS17885 (WP_173767808.1, 398 aa)
- MET2, Homoserine O-acetyltransferase (COG2021; EC 2.3.1.31): G3580_RS01445 (WP_173763574.1, 348 aa), G3580_RS18405 (WP_173767996.1, 376 aa), G3580_RS18570 (WP_173768056.1, 350 aa)
- MET17, O-acetylhomoserine sulfhydrylase (COG2873; EC 2.5.1.49): G3580_RS03305 (WP_173763911.1, 430 aa), G3580_RS09725 (WP_173765057.1, 423 aa)
- MetH1, Methionine synthase I (cobalamin-dependent), methyltransferase domain (COG0646; EC 2.1.1.13): G3580_RS17725 (WP_173767752.1, 1229 aa)
- MetH2, Methionine synthase I, cobalamin-binding domain (COG1410; EC 2.1.1.13): G3580_RS17725 (WP_173767752.1, 1229 aa)
- MetK, S-adenosylmethionine synthetase (COG0192; EC 2.5.1.6): G3580_RS02590 (WP_173763780.1, 388 aa)
Not found in this genome: ThrA (COG0460), MetA (COG1897), MetE (COG0620), MetK2 (COG1812)
